Organism: Algibacter pectinivorans. Proteins placed by automatic annotation (unreviewed entries).

Sub-pathway: 5-aminolevulinate from L-glutamyl-tRNA(Glu)
Step 1 of 2: glutamyl-tRNA reductase (EC 1.2.1.70). Genes: hemA (SAMN04487987_102165, A0A1I1NC54)
  (S)-4-amino-5-oxopentanoate + tRNA(Glu) + NADP(+) = L-glutamyl-tRNA(Glu) + NADPH + H(+) [RHEA:12344]
Step 2 of 2: glutamate-1-semialdehyde 2,1-aminomutase (EC 5.4.3.8). Genes: hemL (SAMN04487987_104249, A0A1I1Q5R7)
  (S)-4-amino-5-oxopentanoate = 5-aminolevulinate [RHEA:14265]

Sub-pathway: coproporphyrinogen-III from 5-aminolevulinate
Step 1 of 4: porphobilinogen synthase (EC 4.2.1.24). Genes: SAMN04487987_102174 (A0A1I1NC13)
  2 5-aminolevulinate = porphobilinogen + 2 H2O + H(+) [RHEA:24064]
Step 4 of 4: uroporphyrinogen decarboxylase (EC 4.1.1.37). Genes: hemE (SAMN04487987_102167, A0A1I1NB62)
  uroporphyrinogen III + 4 H(+) = coproporphyrinogen III + 4 CO2 [RHEA:19865]

Sub-pathway: protoporphyrinogen-IX from coproporphyrinogen-III (AdoMet route)
Step 1 of 1: coproporphyrinogen dehydrogenase (EC 1.3.98.3). Genes: SAMN04487987_106146 (A0A1I1QN28)
  coproporphyrinogen III + 2 S-adenosyl-L-methionine = protoporphyrinogen IX + 2 5'-deoxyadenosine + 2 L-methionine + 2 CO2 [RHEA:15425]

Sub-pathway: protoporphyrin-IX from protoporphyrinogen-IX
Step 1 of 1. Genes: SAMN04487987_102160 (A0A1I1NJG4)
  protoporphyrinogen IX + 3 A = protoporphyrin IX + 3 AH2 [RHEA:62000]

Pathway: protoporphyrin-IX biosynthesis (porphyrin-containing compound metabolism) in Algibacter pectinivorans.
